# Histidine metabolism - Sulfolobus sp. E11-6
KEGG pathway sulo00340
Organism: Sulfolobus sp. E11-6 (Prokaryotes > Archaea > Thermoproteota > Sulfolobus)
Genes are placed on KEGG's reference pathway by orthology. The organism may not use every step.
Class: Metabolism > Amino acid metabolism

Histidine biosynthesis, PRPP => histidine (module M00026, partly present)
Step 1: 5-Phospho-alpha-D-ribose 1-diphosphate <=> 1-(5-Phospho-D-ribosyl)-ATP. 1-(5-Phospho-D-ribosyl)-ATP + Diphosphate <=> ATP + 5-Phospho-alpha-D-ribose 1-diphosphate (R01071, EC 2.4.2.17). Catalysed by ATP phosphoribosyltransferase: GFS33_00535.
Step 2: 1-(5-Phospho-D-ribosyl)-ATP => Phosphoribosyl-AMP. 1-(5-Phospho-D-ribosyl)-ATP + H2O <=> Phosphoribosyl-AMP + Diphosphate (R04035, EC 3.6.1.31). Catalysed by phosphoribosyl-ATP pyrophosphohydrolase: hisE (GFS33_00510).
Step 3: Phosphoribosyl-AMP => 5-(5-Phospho-D-ribosylaminoformimino)-1-(5-phosphoribosyl)-imidazole-4-carboxamide. Phosphoribosyl-AMP + H2O <=> 5-(5-Phospho-D-ribosylaminoformimino)-1-(5-phosphoribosyl)-imidazole-4-carboxamide (R04037, EC 3.5.4.19). Catalysed by phosphoribosyl-AMP cyclohydrolase: hisI (GFS33_00500).
Step 4: 5-(5-Phospho-D-ribosylaminoformimino)-1-(5-phosphoribosyl)-imidazole-4-carboxamide <=> N-(5'-Phospho-D-1'-ribulosylformimino)-5-amino-1-(5''-phospho-D-ribosyl)-4-imidazolecarboxamide (R04640, EC 5.3.1.16). Catalysed by phosphoribosylformimino-5-aminoimidazole carboxamide ribotide isomerase: GFS33_00530.
Step 5: N-(5'-Phospho-D-1'-ribulosylformimino)-5-amino-1-(5''-phospho-D-ribosyl)-4-imidazolecarboxamide => D-erythro-1-(Imidazol-4-yl)glycerol 3-phosphate. N-(5'-Phospho-D-1'-ribulosylformimino)-5-amino-1-(5''-phospho-D-ribosyl)-4-imidazolecarboxamide + L-Glutamine <=> D-erythro-1-(Imidazol-4-yl)glycerol 3-phosphate + 1-(5'-Phosphoribosyl)-5-amino-4-imidazolecarboxamide + L-Glutamate (R04558, EC 4.3.2.10). Catalysed by imidazole glycerol-phosphate synthase subunit HisF: hisF (GFS33_00520); imidazole glycerol-phosphate synthase subunit HisH: hisH (GFS33_00505).
Step 6: D-erythro-1-(Imidazol-4-yl)glycerol 3-phosphate => 3-(Imidazol-4-yl)-2-oxopropyl phosphate. Reaction R03457. No gene is listed for this step.
Step 7: 3-(Imidazol-4-yl)-2-oxopropyl phosphate <=> L-Histidinol phosphate. L-Histidinol phosphate + 2-Oxoglutarate <=> 3-(Imidazol-4-yl)-2-oxopropyl phosphate + L-Glutamate (R03243, EC 2.6.1.9). Catalysed by histidinol-phosphate aminotransferase: hisC (GFS33_00540), GFS33_01130.
Step 8: L-Histidinol phosphate => L-Histidinol. Reaction R03013. No gene is listed for this step.
Step 9: L-Histidinol => L-Histidinal. Reaction R03012. No gene is listed for this step.
Step 10: L-Histidinal => L-Histidine. Reaction R01163. No gene is listed for this step.
